Organism: Corynebacterium otitidis ATCC 51513. Proteins placed by automatic annotation (unreviewed entries).

Member: pyridoxal 5'-phosphate synthase (glutamine hydrolyzing) (EC 4.3.3.6). Genes: pdxS (HMPREF9719_01069, I7KIY6)
  aldehydo-D-ribose 5-phosphate + D-glyceraldehyde 3-phosphate + L-glutamine = pyridoxal 5'-phosphate + L-glutamate + phosphate + 3 H2O + H(+) [RHEA:31507]

Pathway: pyridoxal 5'-phosphate biosynthesis (cofactor biosynthesis) in Corynebacterium otitidis ATCC 51513.
